Organism: Mus musculus

Inferred computationally, by protein orthology, from the curated human pathway; names of forms and residue numbers follow that pathway's proteins.

Steps:

1. Inactivation of APC/C via CDC20 sequestration
Inputs: MAD2L1 + CDC20
Outputs: MAD2*CDC20 complex
Takes place in: cytosol
Where:
  MAD2*CDC20 complex = complex of MAD2L1, CDC20
PMID: 9637688
Follows, from another pathway: Release of activated MAD2 from kinetochores

Members (sub-pathways included) (21): Anapc1, Anapc10, Anapc11, Anapc15, Anapc16, Anapc2, Anapc4, Anapc5, Anapc7, Bub1b, Bub3, Cdc16, Cdc20, Cdc23, Cdc26, Cdc27, Mad2l1, Ube2c, Ube2d1, Ube2e1, Ube2s

Name of the pathway: Inhibition of the proteolytic activity of APC/C required for the onset of anaphase by mitotic spindle checkpoint components
Reactome R-MMU-141405

Parent pathway: Mitotic Spindle Checkpoint; Regulation of APC/C activators between G1/S and early anaphase
Sub-pathways:
- Inactivation of APC/C via direct inhibition of the APC/C complex

PMID: 14593737